Glutathione metabolism - Wolbachia pipientis
KEGG pathway wpp00480
Organism: Wolbachia pipientis (Prokaryotes > Bacteria > Alphaproteobacteria > Wolbachia)
Genes are placed on KEGG's reference pathway by orthology. The organism may not use every step.
Class: Metabolism > Metabolism of other amino acids

[Glutathione biosynthesis, glutamate => glutathione (module M00118, complete in this genome)]
Step 1: L-Glutamate => gamma-L-Glutamyl-L-cysteine. ATP + L-Glutamate + L-Cysteine <=> ADP + Orthophosphate + gamma-L-Glutamyl-L-cysteine (R00894, EC 6.3.2.2). Catalysed by glutamate---cysteine ligase: gshA (DEJ70_00705).
Step 2: gamma-L-Glutamyl-L-cysteine => Glutathione. ATP + gamma-L-Glutamyl-L-cysteine + Glycine <=> ADP + Orthophosphate + Glutathione (R00497, EC 6.3.2.3). Catalysed by glutathione synthase: DEJ70_02385.

[Further reactions]
Cys-Gly => Glycine + L-Cysteine. Cys-Gly + H2O <=> L-Cysteine + Glycine (R00899, EC 3.4.11.1). Catalysed by leucyl aminopeptidase: DEJ70_05545.
RX + Glutathione => R-S-Glutathione. RX + Glutathione <=> Halide + R-S-Glutathione (R03522, EC 2.5.1.18). Catalysed by glutathione S-transferase: DEJ70_02165.
R-S-Cysteinylglycine => S-Substituted L-cysteine + Glycine. R-S-Cysteinylglycine + H2O <=> S-Substituted L-cysteine + Glycine (R04951, EC 3.4.11.1). Catalysed by leucyl aminopeptidase: DEJ70_05545.
NADP+ => NADPH. Isocitrate + NADP+ <=> 2-Oxoglutarate + CO2 + NADPH + H+ (R00267, EC 1.1.1.42). Catalysed by isocitrate dehydrogenase: DEJ70_01850.

[Modules complete in this genome]
Glutathione biosynthesis, glutamate => glutathione (M00118)
